A KEGG organism pathway
Organism: Limnobaculum parvum (Prokaryotes > Bacteria > Enterobacteria > Limnobaculum)
The steps and any description are KEGG's general ones. This genome's genes are matched to them by orthology.

Reactions:
- L-Glutamate => L-Glutamyl 5-phosphate. ATP + L-Glutamate <=> ADP + L-Glutamyl 5-phosphate (R00239, EC 2.7.2.11). Catalysed by glutamate 5-kinase: HYN51_14965.
- L-Glutamyl 5-phosphate => L-Glutamate 5-semialdehyde. L-Glutamate 5-semialdehyde + Orthophosphate + NADP+ <=> L-Glutamyl 5-phosphate + NADPH + H+ (R03313, EC 1.2.1.41). Catalysed by glutamate-5-semialdehyde dehydrogenase: proA (HYN51_14970).

This pathway is Carbapenem biosynthesis - Limnobaculum parvum.
KEGG pathway lpv00332
Class: Metabolism > Biosynthesis of other secondary metabolites

Carbapenems are broad-spectrum beta-lactam antibiotics, which are often considered as the antibiotics of last resort. A naturally occurring carbapenem, thienamycin, was first discovered in Streptomyces cattleya. This diagram shows how a simple carbapenem, carbapenem-3-carboxylate, is synthesized from malonyl-CoA and pyrroline-5-carboxylate. For structurally complex carbapenems, such as thienamycin, olivanic acid, epi-thienamycin and carbapenems of the OA-6129 group, uncertainty remains about the mechanism and timing for the inversion of the C-5 carbapenam bridgehead, the desaturation of the C-2/C-3 bond and the attachment of the C-2 and C-6 side chains.
